Organism: Parvularcula dongshanensis. Proteins placed by automatic annotation (unreviewed entries).

Member: molybdopterin synthase (EC 2.8.1.12). Genes: GGQ59_002715 (A0A840I7C9)
  2 [molybdopterin-synthase sulfur-carrier protein]-C-terminal-Gly-aminoethanethioate + cyclic pyranopterin phosphate + H2O = molybdopterin + 2 [molybdopterin-synthase sulfur-carrier protein]-C-terminal Gly-Gly + 2 H(+) [RHEA:26333]
Member: molybdopterin molybdotransferase (EC 2.10.1.1). Genes: GGQ59_002712 (A0A840I7T5)
  adenylyl-molybdopterin + molybdate = Mo-molybdopterin + AMP + H(+) [RHEA:35047]
Member: GTP 3',8-cyclase (EC 4.1.99.22). Genes: moaA (GGQ59_000791, A0A840I1Y2)
  GTP + AH2 + S-adenosyl-L-methionine = (8S)-3',8-cyclo-7,8-dihydroguanosine 5'-triphosphate + 5'-deoxyadenosine + L-methionine + A + H(+) [RHEA:49576]
Member: cyclic pyranopterin monophosphate synthase (EC 4.6.1.17). Genes: moaC (GGQ59_002713, A0A840I5N0)
  (8S)-3',8-cyclo-7,8-dihydroguanosine 5'-triphosphate = cyclic pyranopterin phosphate + diphosphate [RHEA:49580]
Other members. Genes: GGQ59_002714 (A0A840I890)

Pathway: molybdopterin biosynthesis (cofactor biosynthesis) in Parvularcula dongshanensis.
